One subsystem of EMBL GEMs Magnetococcus marinus MC 1, a genome-scale metabolic model of Magnetococcus marinus MC 1: 40 reactions and 26 genes.
The model file names no subsystems; reactions are grouped by the subsystem or pathway that their identifiers have in BiGG, VMH, KEGG or MetaCyc, so a group may be only a fragment of its pathway.

reaction | equation | compartment | EC | gene rule | PMID
2 Phosphoglycolate transport inout via proton symport | H+ [extracellular space] + 2-Phosphoglycolate [extracellular space] <-> 2-Phosphoglycolate [cytosol] + H+ [cytosol] | several | - | - | -
4-hydroxy-L-threonine transport | 4-Hydroxy-L-threonine [extracellular space] <-> 4-Hydroxy-L-threonine [periplasm] | several | - | WP_011712615.1 | -
Calcium transport inout via proton antiporter | Calcium [cytosol] + H+ [extracellular space] <-> H+ [cytosol] + Calcium [extracellular space] | several | - | - | -
Citrate transport in via Ni complex | Citrate [extracellular space] + H+ [extracellular space] + Nickel [extracellular space] -> Citrate [cytosol] + H+ [cytosol] + Nickel [cytosol] | several | - | - | -
Cobalt (Co+2) transport via diffusion (extracellular to cytoplasm) | Co2+ [cytosol] <-> Co2+ [extracellular space] | several | - | WP_011714149.1 | -
D-alanine transport via proton symport | D-Alanine [extracellular space] + H+ [extracellular space] <-> D-Alanine [cytosol] + H+ [cytosol] | several | - | WP_011713894.1 | -
D-serine transport via proton symport | H+ [extracellular space] + D-Serine [extracellular space] <-> H+ [cytosol] + D-Serine [cytosol] | several | - | WP_011713894.1 | -
Iron (II) transport via ABC system | ATP [cytosol] + H2O [cytosol] + Fe2+ [extracellular space] -> ADP [cytosol] + Fe2+ [cytosol] + H+ [cytosol] + Phosphate [cytosol] | several | - | WP_011713385.1 or WP_011714895.1 | -
Formate transport via diffusion | Formate [cytosol] -> Formate [extracellular space] | several | - | - | -
Galactitol transport via PEP:Pyr PTS | Phosphoenolpyruvate [cytosol] + Galactitol [extracellular space] -> Galactitol 1-phosphate [cytosol] + Pyruvate [cytosol] | several | - | - | -
D-glucuronate transport via proton symport, reversible | D-Glucuronate [extracellular space] + H+ [extracellular space] <-> D-Glucuronate [cytosol] + H+ [cytosol] | several | - | - | -
Glycogen transport in | Glycogen [extracellular space] -> Glycogen [cytosol] | several | - | - | -
Ydroxyphenylacetate transport in via proton symporter | H+ [extracellular space] + 4-Hydroxyphenylacetate [extracellular space] <-> H+ [cytosol] + 4-Hydroxyphenylacetate [cytosol] | several | - | - | -
Indoleacetaldehyde transport  extracellular | Indole 3 acetaldehyde [cytosol] <-> Indole 3 acetaldehyde [extracellular space] | several | - | - | -
Malate HNa lactate antiporter | L-Lactate [cytosol] + Sodium [cytosol] + 2 H+ [extracellular space] + L-Malate [extracellular space] -> 2 H+ [cytosol] + L-Malate [cytosol] + L-Lactate [extracellular space] + Sodium [extracellular space] | several | - | - | -
MAN1P transport inout via proton symport | H+ [extracellular space] + D-Mannose 1-phosphate [extracellular space] <-> H+ [cytosol] + D-Mannose 1-phosphate [cytosol] | several | - | - | -
MAN6P transport inout via proton symport | H+ [extracellular space] + D-Mannose 6-phosphate [extracellular space] <-> H+ [cytosol] + D-Mannose 6-phosphate [cytosol] | several | - | - | -
Magnesium transport in/out via permease (no H+) | Magnesium [extracellular space] -> Magnesium [cytosol] | several | - | WP_011714149.1 or WP_011714628.1 | -
Molybdate transport via ABC system | ATP [cytosol] + H2O [cytosol] + Molybdate [extracellular space] -> ADP [cytosol] + H+ [cytosol] + Molybdate [cytosol] + Phosphate [cytosol] | several | 3.6.3.29 | WP_011712848.1 or (WP_011712850.1 and WP_011713387.1 and WP_011713388.1 and WP_011715039.1) | -
Sodium proton antiporter (H:NA is 2) | Sodium [cytosol] + 2 H+ [extracellular space] -> 2 H+ [cytosol] + Sodium [extracellular space] | several | - | WP_081436183.1 | -
Ammonia ireversible transport (periplasm) | H+ [periplasm] + Ammonium [periplasm] -> H+ [cytosol] + Ammonium [cytosol] | several | - | WP_049757657.1 | -
O-antigen unit (O5) translocase | H+ [periplasm] + Undecaprenyl diphosphate galactose-rhamnose-mannose-abequose-acetyl [cytosol] -> H+ [cytosol] + Undecaprenyl diphosphate galactose-rhamnose-mannose-abequose-acetyl [periplasm] | several | - | - | -
O-antigen unit (O5) translocase | Undecaprenyl diphosphate galactose-rhamnose-mannose-abequose-acetyl [periplasm] -> Undecaprenyl diphosphate galactose-rhamnose-mannose-abequose-acetyl [extracellular space] | several | - | - | -
Octadecanoate transport via proton symport | H+ [periplasm] + Octadecanoate (n-C18:0) [periplasm] -> H+ [cytosol] + Octadecanoate (n-C18:0) [cytosol] | several | - | WP_011714557.1 | -
Octadecenoate transport via proton symport | H+ [periplasm] + Octadecenoate (n-C18:1) [periplasm] -> H+ [cytosol] + Octadecenoate (n-C18:1) [cytosol] | several | - | WP_011714557.1 | -
PACt2r | H+ [extracellular space] + Phenylacetic acid [extracellular space] <-> H+ [cytosol] + Phenylacetic acid [cytosol] | several | - | - | -
Pdima translocase | Phthiocerol dimycocerosate A (Mtb) [cytosol] -> Phthiocerol dimycocerosate A (Mtb) [extracellular space] | several | - | - | -
Phosphate transport via ABC system | ATP [cytosol] + H2O [cytosol] + Phosphate [extracellular space] -> ADP [cytosol] + H+ [cytosol] + 2 Phosphate [cytosol] | several | 3.6.3.27 | WP_011713200.1 | -
Phosphate transport in/out via three Na+ symporter | 3 Sodium [extracellular space] + Phosphate [extracellular space] -> 3 Sodium [cytosol] + Phosphate [cytosol] | several | - | WP_011714058.1 | -
D O Phosphoserine transport inout via proton symport | H+ [extracellular space] + D-O-Phosphoserine [extracellular space] <-> H+ [cytosol] + D-O-Phosphoserine [cytosol] | several | - | - | -
Ferredoxin:NAD oxidoreductase ( 2 protons traslocation) | 3 H+ [cytosol] + Nicotinamide adenine dinucleotide [cytosol] + Ferredoxin (reduced form 4:2) [cytosol] -> Nicotinamide adenine dinucleotide - reduced [cytosol] + 2 H+ [extracellular space] + Ferredoxin (oxidized form 4:2) [cytosol] | several | - | WP_011712368.1 and WP_011712369.1 and WP_011712370.1 and WP_011712371.1 and WP_081436182.1 and WP_085987188.1 | -
Sulfate transport in via proton symport | H+ [extracellular space] + Sulfate [extracellular space] -> H+ [cytosol] + Sulfate [cytosol] | several | - | WP_011712755.1 or WP_011713390.1 | -
Sulfur diffusion | Sulfur [extracellular space] <-> Sulfur [cytosol] | several | - | none (spontaneous) | -
Succinate transport via diffusion (periplasm to cytosol) | H+ [periplasm] + Succinate [periplasm] -> H+ [cytosol] + Succinate [cytosol] | several | - | - | -
Sulfate transport via ABC system | ATP [cytosol] + H2O [cytosol] + Sulfate [extracellular space] -> ADP [cytosol] + H+ [cytosol] + Phosphate [cytosol] + Sulfate [cytosol] | several | 3.6.3.25 | WP_011712850.1 and WP_011713387.1 and WP_011713388.1 and WP_011715039.1 | -
Trehalose  transport via ABC system | ATP [cytosol] + H2O [cytosol] + Trehalose [extracellular space] -> ADP [cytosol] + H+ [cytosol] + Phosphate [cytosol] + Trehalose [cytosol] | several | - | - | -
Thiosulfate transport via ABC system | ATP [cytosol] + H2O [cytosol] + Thiosulfate [extracellular space] -> ADP [cytosol] + H+ [cytosol] + Phosphate [cytosol] + Thiosulfate [cytosol] | several | 3.6.3.25 | WP_011712850.1 and WP_011713387.1 and WP_011713388.1 and WP_011715039.1 | -
Zinc transport out via antiport | Zinc [cytosol] + H+ [extracellular space] + Potassium [extracellular space] -> H+ [cytosol] + Potassium [cytosol] + Zinc [extracellular space] | several | - | WP_011714943.1 | -
Copper transport via ABC system | ATP [cytosol] + H2O [cytosol] + Cu2+ [extracellular space] -> ADP [cytosol] + Cu2+ [cytosol] + H+ [cytosol] + Phosphate [cytosol] | several | 3.6.3.4 | - | -
Copper export via ATPase | ATP [cytosol] + Cu2+ [cytosol] + H2O [cytosol] -> ADP [cytosol] + H+ [cytosol] + Phosphate [cytosol] + Cu2+ [extracellular space] | several | 3.6.3.4 | WP_011712678.1 | -

Genes: WP_011712615.1, WP_011714149.1, WP_011712678.1, WP_011713894.1, WP_011713385.1, WP_011714895.1, WP_011714628.1, WP_011712848.1, WP_011712850.1, WP_011713387.1, WP_011713388.1, WP_011715039.1, WP_081436183.1, WP_049757657.1, WP_011714557.1, WP_011713200.1, WP_011714058.1, WP_011712368.1, WP_011712369.1, WP_011712370.1, WP_011712371.1, WP_081436182.1, WP_085987188.1, WP_011712755.1, WP_011713390.1, WP_011714943.1

Subsystem: Transport